Isopentenyl diphosphate biosynthesis via DXP pathway in Veillonella rodentium

Class: Isoprenoid biosynthesis. Proteins placed by automatic annotation (unreviewed entries).

Sub-pathway: isopentenyl diphosphate from 1-deoxy-D-xylulose 5-phosphate
Step 1 of 6: 1-deoxy-D-xylulose-5-phosphate reductoisomerase (EC 1.1.1.267). Genes: dxr (SAMEA44547418_00879, A0A239YYY3)
  2-C-methyl-D-erythritol 4-phosphate + NADP(+) = 1-deoxy-D-xylulose 5-phosphate + NADPH + H(+) [RHEA:13717]
Step 3 of 6: 4-(cytidine 5'-diphospho)-2-C-methyl-D-erythritol kinase (EC 2.7.1.148). Genes: ispE (SAMEA44547418_01648, A0A239ZS95)
  4-CDP-2-C-methyl-D-erythritol + ATP = 4-CDP-2-C-methyl-D-erythritol 2-phosphate + ADP + H(+) [RHEA:18437]
Step 4 of 6: 2-C-methyl-D-erythritol 2,4-cyclodiphosphate synthase (EC 4.6.1.12); 2-C-methyl-D-erythritol 4-phosphate cytidylyltransferase (EC 2.7.7.60). Genes: ispDF (SAMEA44547418_01030, A0A239Z3Y6)
  4-CDP-2-C-methyl-D-erythritol 2-phosphate = 2-C-methyl-D-erythritol 2,4-cyclic diphosphate + CMP [RHEA:23864]
  2-C-methyl-D-erythritol 4-phosphate + CTP + H(+) = 4-CDP-2-C-methyl-D-erythritol + diphosphate [RHEA:13429]
Step 5 of 6: (E)-4-hydroxy-3-methylbut-2-enyl-diphosphate synthase (flavodoxin) (EC 1.17.7.3). Genes: ispG (SAMEA44547418_00881, A0A239YZK2)
  (2E)-4-hydroxy-3-methylbut-2-enyl diphosphate + oxidized [flavodoxin] + H2O + 2 H(+) = 2-C-methyl-D-erythritol 2,4-cyclic diphosphate + reduced [flavodoxin] [RHEA:43604]
Step 6 of 6: 4-hydroxy-3-methylbut-2-enyl diphosphate reductase (EC 1.17.7.4). Genes: ispH (SAMEA44547418_00846, A0A239YX96)
  dimethylallyl diphosphate + 2 oxidized [2Fe-2S]-[ferredoxin] + H2O = (2E)-4-hydroxy-3-methylbut-2-enyl diphosphate + 2 reduced [2Fe-2S]-[ferredoxin] + 2 H(+) [RHEA:24825]
  isopentenyl diphosphate + 2 oxidized [2Fe-2S]-[ferredoxin] + H2O = (2E)-4-hydroxy-3-methylbut-2-enyl diphosphate + 2 reduced [2Fe-2S]-[ferredoxin] + 2 H(+) [RHEA:24488]
